# RNA processing > organelle machinery > pre-mRNA splicing > plastidial RNA splicing > group-II intron splicing > splicing factor (PBF2)

Organism: Cardamine hirsuta
Source: MapMan bin assignment (PLAZA 5.0)

Genes assigned to this bin (1):
- CARHR153640

Identifier: 16.11.4.1.1.12
Parent bin: RNA processing > organelle machinery > pre-mRNA splicing > plastidial RNA splicing > group-II intron splicing
